Organism: Physcomitrium patens
Source: MapMan bin assignment (MapMan store resource 542)

Exocyst complex recruiting factor (4):
pp3c24_19890v3.1, pp3c20_4230v3.1, pp3c23_18780v3.1, pp3c15_20060v3.1

Regulatory protein (6):
pp3c11_800v3.1, pp3c2_28590v3.1, pp3c1_38260v3.1, pp3c2_3720v3.1, pp3c1_210v3.1, pp3c7_26930v3.1

MapMan bin: Cytoskeleton organisation > microtubular network > microtubule dynamics > cortical microtubule organisation
Identifier: 20.1.5.5
Parent bin: Cytoskeleton organisation > microtubular network > microtubule dynamics
Child terms with annotated genes: Cytoskeleton organisation > microtubular network > microtubule dynamics > cortical microtubule organisation > Exocyst complex recruiting factor (VETH) (4); Cytoskeleton organisation > microtubular network > microtubule dynamics > cortical microtubule organisation > regulatory protein (CORD) (6)
